# DNA damage response > mismatch repair (MMR) > MSH2-x mismatch repair heterodimer components > component MSH6

Organism: Davidia involucrata
Source: MapMan bin assignment (PLAZA 5.0)

Genes assigned to this bin (1):
- Dinv33112

Identifier: 14.7.1.3
Parent bin: DNA damage response > mismatch repair (MMR) > MSH2-x mismatch repair heterodimer components
